Organism: Amborella trichopoda
Source: MapMan bin assignment (PLAZA 5.0)

Genes assigned to this bin (1):
- ATR0561G116

MapMan bin: Photosynthesis > photophosphorylation > photosystem I > LHC-I complex > component LHCa2
Identifier: 1.1.4.1.2
Parent bin: Photosynthesis > photophosphorylation > photosystem I > LHC-I complex
